D-Allulose Degradation (SMP0344074, PW416252)

Organism: Bacteroides graminisolvens DSM 19988 = JCM 15093
Category: Metabolite Pathway / Metabolic
Propagated by homology from SMP0000845

Compounds and other labels in the diagram
Adenosine diphosphate; Adenosine triphosphate; aldehydo-D-allose 6-phosphate; D-allopyranose; D-allulose 6-phosphate; Hydrogen Ion; Phosphate; Water; β-D-fructofuranose 6-phosphate

Summary
D-allose can be used as source of carbon for E.coli. D-allose is imported into E.coli by D-allose ABC transporter without phosphorylation. Allose-6-phosphate isomerase and allulose-6-phosphate 3-epimerase catalyze the remaining reactions resulting in D-allulose 6 phosphate and Beta-D-fructofuranose 6-phosphate respectively. Once Beta D fructofuranose 6-phosphate is synthesized, it can be used in the glycolysis and pyruvatedehydrogenase pathway.